L-proline degradation into L-glutamate in Rhizobium album

Class: Amino-acid degradation. Proteins placed by automatic annotation (unreviewed entries).

Sub-pathway: L-glutamate from L-proline
Step 2 of 2: L-glutamate gamma-semialdehyde dehydrogenase (EC 1.2.1.88); proline dehydrogenase (EC 1.5.5.2). Genes: putA (DEM27_17840, A0A2U2DNT9)
  L-glutamate 5-semialdehyde + NAD(+) + H2O = L-glutamate + NADH + 2 H(+) [RHEA:30235]
  L-proline + a quinone = (S)-1-pyrroline-5-carboxylate + a quinol + H(+) [RHEA:23784]
